Organism: Sulfitobacter delicatus. Proteins placed by automatic annotation (unreviewed entries).

Sub-pathway: acetyl-CoA from acetate
Step 1 of 2: acetate kinase (EC 2.7.2.1). Genes: ackA (SAMN04489759_101248, A0A1G7HXV5)
  acetate + ATP = acetyl phosphate + ADP [RHEA:11352]

Pathway: acetyl-CoA biosynthesis (metabolic intermediate biosynthesis) in Sulfitobacter delicatus.
